A KEGG organism pathway
Organism: Legionella waltersii (Prokaryotes > Bacteria > other Gammaproteobacteria > Legionella)
Derived from the reference map by orthology, which does not show that the pathway is active here.

Genes:
* SAMEA4504053_0927: 5-formyltetrahydrofolate cyclo-ligase [K01934; EC 6.3.3.2]
* folA (SAMEA4504053_0625): dihydrofolate reductase [K00287; EC 1.5.1.3]
* glyA (SAMEA4504053_1040): glycine hydroxymethyltransferase [K00600; EC 2.1.2.1]
* thyA (SAMEA4504053_3397): thymidylate synthase [K00560; EC 2.1.1.45]

The pathway described above: Folate transport and metabolism - Legionella waltersii
KEGG pathway lwa04981
Class: Organismal Systems > Digestive system
